Tricarboxylic acid cycle in Roseivirga misakiensis

Class: Carbohydrate metabolism. Proteins placed by automatic annotation (unreviewed entries).

Sub-pathway: (S)-malate from fumarate
Step 1 of 1: fumarate hydratase (EC 4.2.1.2). Genes: fumC (BFP71_04545, A0A1E5T6C2)
  (S)-malate = fumarate + H2O [RHEA:12460]

Sub-pathway: isocitrate from oxaloacetate
Step 1 of 2: citrate synthase (unknown stereospecificity) (EC 2.3.3.16); citrate (Si)-synthase (EC 2.3.3.1). Genes: BFP71_15420 (A0A1E5T0B9)
  oxaloacetate + acetyl-CoA + H2O = citrate + CoA + H(+) [RHEA:16845]
Step 2 of 2: aconitate hydratase (EC 4.2.1.3). Genes: BFP71_16045 (A0A1E5T2M1)
  citrate = D-threo-isocitrate [RHEA:10336]

Sub-pathway: succinate from succinyl-CoA (ligase route)
Step 1 of 1: succinate--CoA ligase (ADP-forming) (EC 6.2.1.5); succinate--CoA ligase (GDP-forming) (EC 6.2.1.4). Genes: sucC (BFP71_17465, A0A1E5T1F0), sucD (BFP71_01700, A0A1E5T521)
  succinate + ATP + CoA = succinyl-CoA + ADP + phosphate [RHEA:17661]
  GTP + succinate + CoA = succinyl-CoA + GDP + phosphate [RHEA:22120]
